Organism: Eucalyptus grandis
Source: MapMan bin assignment (PLAZA 5.0)

Genes assigned to this bin (1):
- LOC104444290 (ubiquitin-related modifier 1 homolog 2)

MapMan bin: RNA processing > RNA modification > thiolation > CTU1-URM1 pathway > sulfur carrier protein (URM1)
Identifier: 16.5.5.1.2
Parent bin: RNA processing > RNA modification > thiolation > CTU1-URM1 pathway
